One subsystem of Gut microbiome atlas model msp_0885, a genome-scale metabolic model of unclassified Roseburia (metagenomic species pangenome msp_0885): 11 reactions.
The model file names no subsystems; reactions are grouped by the subsystem or pathway that their identifiers have in BiGG, VMH, KEGG or MetaCyc, so a group may be only a fragment of its pathway.

- NADH + H+ + D-Glyceraldehyde => NAD + Glycerol in the cytosol. Glycerol:NAD+ oxidoreductase (EC 1.1.1.1, 1.1.1.2, 1.1.1.21, 1.1.1.72), no gene assigned.
- ATP + Glycerol => ADP + Glycerol-3-phosphate in the cytosol. ATP:glycerol 3-phosphotransferase (EC 2.7.1.30), no gene assigned.
- Glycerol-3-phosphate + Acyl-CoA => CoA + 1-Acyl-sn-glycerol 3-phosphate in the cytosol. acyl-CoA:sn-glycerol-3-phosphate 1-O-acyltransferase (EC 2.3.1.15), no gene assigned.
- 1-Acyl-sn-glycerol 3-phosphate + Acyl-CoA => CoA + 1,2-diacyl-sn-glycerol 3-phosphate in the cytosol. 1-acylglycerol-3-phosphate O-acyltransferase (EC 2.3.1.51), no gene assigned.
- NADPH + H+ + D-Glyceraldehyde => NADP + Glycerol in the cytosol. Glycerol:NADP+ oxidoreductase (EC 1.1.1.1, 1.1.1.2, 1.1.1.21, 1.1.1.72), no gene assigned.
- H2O + Glyceride => Carboxylic acid + H+ + Glycerol in the cytosol. Glycerol-ester acylhydrolase (EC 3.1.1.23, 3.1.1.79), no gene assigned.
- H2O + DGDG => Galactose + MGDG in the cytosol. Digalactosyl-diacylglycerol galactohydrolase (EC 3.2.1.22), no gene assigned.
- ATP + 1,2-Diacyl-sn-glycerol => ADP + 1,2-diacyl-sn-glycerol 3-phosphate in the cytosol. ATP:1,2-diacylglycerol 3-phosphotransferase (EC 2.7.1.107), no gene assigned.
- UDP-glucose + 1,2-Diacyl-sn-glycerol <=> UDP + Glcbeta1->3acyl2Gro in the cytosol. UDPglucose:1,2-diacylglycerol 3-D-glucosyltransferase (EC 2.4.1.157), no gene assigned.
- UDP-glucose + Glcbeta1->3acyl2Gro <=> UDP + Diglucosyl-diacylglycerol in the cytosol. Diglucosyl diacylglycerol synthase (EC 2.4.1.-), no gene assigned.
- Phosphatidylglycerol + Diglucosyl-diacylglycerol <=> 1,2-Diacyl-sn-glycerol + Glycerophosphoglycoglycerolipid in the cytosol. Phosphatidylglycerol:membrane-derived-oligosaccharide-D-glucose (EC 2.7.8.20), no gene assigned.

Subsystem: Glycerolipid metabolism